trehalose biosynthesis V

Organism: Rhodobacter sphaeroides 2.4.1
Source: GCF_000012905Cyc 28.1 (computationally predicted pathway/genome database)

Reaction steps:
1. a glycogen + n H2O => n maltodextrin (EC 3.2.1.68; RXN-4301)
   enzyme: isoamylase, encoded by RSP_2449; evidence: computational, PMID 15189570
2. a maltodextrin => a maltooligosyl-trehalose (EC 5.4.99.15; 5.4.99.15-RXN)
   enzyme: maltooligosyl trehalose synthase, encoded by RSP_2452
3. a maltooligosyl-trehalose + H2O => a maltodextrin + α,α-trehalose (EC 3.2.1.141; 3.2.1.141-RXN)
   enzyme: maltooligosyl trehalose hydrolase, encoded by RSP_2450

Genes (3): RSP_2449, RSP_2452, RSP_2450

Identifier: PWY-2661
Pathway class: Trehalose Biosynthesis
Evidence: computational
